Guanine degradation in Pyricularia oryzae 70-15

Class: Purine metabolism. Proteins placed by automatic annotation (unreviewed entries).

Sub-pathway: xanthine from guanine
Step 1 of 1: guanine deaminase (EC 3.5.4.3). Genes: MGG_13308 (G4N0H7)
  guanine + H2O + H(+) = xanthine + NH4(+) [RHEA:14665]
